K4AQM5
Organism: Solanum lycopersicum

Ligands in cell-cell communication lists:
- K4D5H3: listed by PlantPhoneDB; from orthologs